Protein processing in endoplasmic reticulum - Lutimonas zeaxanthinifaciens
KEGG pathway luy04141
Organism: Lutimonas zeaxanthinifaciens (Prokaryotes > Bacteria > Bacteroidota > Lutimonas)
Genes are placed on KEGG's reference pathway by orthology. The organism may not use every step.
Class: Genetic Information Processing > Folding, sorting and degradation

The endoplasmic reticulum (ER) is a subcellular organelle where proteins are folded with the help of lumenal chaperones. Newly synthesized peptides enter the ER via the sec61 pore and are glycosylated. Correctly folded proteins are packaged into transport vesicles that shuttle them to the Golgi complex. Misfolded proteins are retained within the ER lumen in complex with molecular chaperones. Proteins that are terminally misfolded bind to BiP and are directed toward degradation through the proteasome in a process called ER-associated degradation (ERAD). Accumulation of misfolded proteins in the ER causes ER stress and activates a signaling pathway called the unfolded protein response (UPR). In certain severe situations, however, the protective mechanisms activated by the UPR are not sufficient to restore normal ER function and cells die by apoptosis.

## Genes
- htpG (QZH61_04825): molecular chaperone HtpG [K04079]
- QZH61_00985: Hsp20/alpha crystallin family protein [K13993]
- QZH61_08330: Hsp20/alpha crystallin family protein [K13993]
